One subsystem of AGORA2 Lactobacillus casei ERR2221291, a genome-scale metabolic model of Lactobacillus casei ERR2221291, version 2.01: 10 reactions and 1 gene.
Reactions are grouped by the subsystem they have in other AGORA2 strains.

reaction | equation | compartment | EC | gene rule | PMID
Cobinamide adenyltransferase | ATP + Cobinamide + H+ <=> Adenosyl cobinamide + triphosphate(5-) | cytoplasm | 2.5.1.17 | - | -
Adenosyl cobinamide kinase | Adenosyl cobinamide + ATP => Adenosyl cobinamide phosphate + ADP + H+ | cytoplasm | 2.7.1.156 | - | -
Adenosyl cobinamide phosphate guanyltransferase | Adenosyl cobinamide phosphate + GTP + H+ => Adenosine-GDP-cobinamide + Diphosphate | cytoplasm | 2.7.1.156 | - | -
Adenosylcobalamin 5-phosphate synthase | Adenosine-GDP-cobinamide + N1-(alpha-D-ribosyl)-5,6-dimethylbenzimidazole => Adenosylcobalamin + GMP + H+ | cytoplasm | 3.1.3.73 | - | -
Oxygen Independent coproporphyrinogen-III oxidase | 2 S-Adenosyl-L-methionine + Coproporphyrinogen III => 2 CO2 + 2 5-Deoxyadenosine + 2 L-methionine + Protoporphyrinogen IX | cytoplasm | 1.3.99.22 | ERR2221291.contigs.RAST.CDS.2534 | -
protoporphyrinogen oxidase (anaerobic) | 3 Fumarate + Protoporphyrinogen IX => Protoporphyrin + 3 Succinate | cytoplasm | 1.3.3.4 | - | -
alpha-ribazole 5-phosphate phosphatase | N1-(5-Phospho-alpha-D-ribosyl)-5,6-dimethylbenzimidazole + H2O => phosphate + N1-(alpha-D-ribosyl)-5,6-dimethylbenzimidazole | cytoplasm | 3.1.3.- | - | -
uroporphyrinogen methyltransferase | 2 S-Adenosyl-L-methionine + Uroporphyrinogen III => 2 S-Adenosyl-L-homocysteine + dihydrosirohydrochlorin + H+ | cytoplasm | 2.1.1.107 | - | -
sirohydrochlorin dehydrogenase (NAD) | dihydrosirohydrochlorin + NAD+ => H+ + NADH + sirohydrochlorin | cytoplasm | 1.3.1.76, 2.1.1.107 | - | -
sirohydrochlorin ferrochelatase | Fe2+ + sirohydrochlorin => 3 H+ + Siroheme | cytoplasm | 2.1.1.107, 1.3.1.76, 4.99.1.4 | - | -

Subsystem: Vitamin B12 metabolism